Histidine biosynthesis in Pyramidobacter piscolens CE91-St28

Genome GCF_022846135.1 (Synergistota); 11 of 11 orthologous groups present.

- PrsA, Phosphoribosylpyrophosphate synthetase (COG0462; EC 2.7.6.1): MWL86_RS08855 (WP_244388435.1, 323 aa)
  D-ribose 5-phosphate + ATP = 5-phospho-alpha-D-ribose 1-diphosphate + AMP + H(+)
- HisG, ATP phosphoribosyltransferase (COG0040; EC 2.4.2.17): MWL86_RS02630 (WP_244389114.1, 209 aa)
  1-(5-phospho-beta-D-ribosyl)-ATP + diphosphate = 5-phospho-alpha-D-ribose 1-diphosphate + ATP
- HisI2, Phosphoribosyl-ATP pyrophosphohydrolase (COG0140; EC 3.6.1.31): MWL86_RS02595 (WP_244389108.1, 216 aa)
  1-(5-phospho-beta-D-ribosyl)-ATP + H2O = 1-(5-phospho-beta-D-ribosyl)-5'-AMP + diphosphate + H(+)
- HisI1, Phosphoribosyl-AMP cyclohydrolase (COG0139; EC 3.5.4.19): MWL86_RS02595 (WP_244389108.1, 216 aa)
  1-(5-phospho-beta-D-ribosyl)-5'-AMP + H2O = 1-(5-phospho-beta-D-ribosyl)-5-[(5-phospho-beta-D-ribosylamino)methylideneamino]imidazole-4-carboxamide
- HisA, Phosphoribosylformimino-5-aminoimidazole carboxamide ribonucleotide (ProFAR) isomerase (COG0106; EC 5.3.1.16): MWL86_RS02605 (WP_244389110.1, 237 aa)
  1-(5-phospho-beta-D-ribosyl)-5-[(5-phospho-beta-D-ribosylamino)methylideneamino]imidazole-4-carboxamide = 5-[(5-phospho-1-deoxy-D-ribulos-1-ylimino)methylamino]-1-(5-phospho-beta-D-ribosyl)imidazole-4-carboxamide
- HisF, Imidazole glycerol-phosphate, synthase subunit (COG0107; EC 4.3.2.10): MWL86_RS02600 (WP_244389109.1, 252 aa)
  5-[(5-phospho-1-deoxy-D-ribulos-1-ylimino)methylamino]-1-(5-phospho-beta-D-ribosyl)imidazole-4-carboxamide + L-glutamine = D-erythro-1-(imidazol-4-yl)glycerol 3-phosphate + 5-amino-1-(5-phospho-beta-D-ribosyl)imidazole-4-carboxamide + L-glutamate + H(+)
- HisH, Imidazole glycerol-phosphate synthase, glutamine amidotransferase subunit (COG0118; EC 4.3.2.10): MWL86_RS02610 (WP_244389111.1, 207 aa)
  5-[(5-phospho-1-deoxy-D-ribulos-1-ylimino)methylamino]-1-(5-phospho-beta-D-ribosyl)imidazole-4-carboxamide + L-glutamine = D-erythro-1-(imidazol-4-yl)glycerol 3-phosphate + 5-amino-1-(5-phospho-beta-D-ribosyl)imidazole-4-carboxamide + L-glutamate + H(+)
- HisB2, Imidazole glycerol-phosphate dehydratase (COG0131; EC 4.2.1.19): MWL86_RS02615 (WP_120372162.1, 195 aa)
  D-erythro-1-(imidazol-4-yl)glycerol 3-phosphate = 3-(imidazol-4-yl)-2-oxopropyl phosphate + H2O
- HisB1/GmhB, Histidinol phosphatase, HAD superfamily (COG0241; EC 3.1.3.15): MWL86_RS08185 (WP_244388366.1, 181 aa)
  L-histidinol phosphate + H2O = L-histidinol + phosphate
- HIS2, Histidinol phosphatase, PHP family (COG1387; EC 3.1.3.15): MWL86_RS02590 (WP_244389107.1, 263 aa), MWL86_RS10515 (WP_009164161.1, 270 aa)
  L-histidinol phosphate + H2O = L-histidinol + phosphate
- HisD, Histidinol dehydrogenase (COG0141; EC 1.1.1.23): MWL86_RS02625 (WP_244389113.1, 426 aa)
  L-histidinol + 2 NAD(+) + H2O = L-histidine + 2 NADH + 3 H(+)
